# Two-component system - Mariprofundus aestuarium
KEGG pathway maes02020
Organism: Mariprofundus aestuarium (Prokaryotes > Bacteria > other Pseudomonadota > Mariprofundus)
Projected from a reference pathway through KEGG orthologs, so not all of it need apply to this organism.
Class: Environmental Information Processing > Signal transduction

Interactions and regulation (reference wiring, genes placed by orthology)
* Key: -> activation, -| inhibition, => induced expression, =| repressed expression, --- binding, -+- dissociation, ..> indirect effect, -/- lost interaction, ... state change.
* Ga0123461_0647 [cpxA] -> Ga0123461_0648 [cpxR] (phosphorylation)
* Ga0123461_0648 [cpxR] => Ga0123461_2279 [degP]
* Ga0123461_2050 [glnD] -> Ga0123461_0765 [glnB]/Ga0123461_1398 [glnB]
* Ga0123461_0765 [glnB]/Ga0123461_1398 [glnB] -> Ga0123461_2330 [glnL]
* Ga0123461_2330 [glnL] -> Ga0123461_2329 [glnG] (phosphorylation)
* Ga0123461_2329 [glnG] => Ga0123461_0766 [glnA]/Ga0123461_1492 [glnA]
* Nitrogen is linked to Ga0123461_2330 [glnL] and Ga0123461_0635 [ntrY] (relation type not given)
* Ga0123461_0635 [ntrY] -> Ga0123461_0636 [ntrX] (phosphorylation)
* Ga0123461_0472 [pilS] -> the complex of Ga0123461_0473 [pilR] + Ga0123461_2343 [rpoN] (phosphorylation)
* the complex of Ga0123461_0473 [pilR] + Ga0123461_2343 [rpoN] => Ga0123461_1424 [pilA]
* the complex of Ga0123461_0096 [cheA] + Ga0123461_0507 [aer] group (Ga0123461_0507 [aer], Ga0123461_0974 [aer], Ga0123461_0098 [mcp], Ga0123461_0099 [mcp], Ga0123461_0125 [mcp]) + Ga0123461_0097 [cheW] -> Ga0123461_0100 [cheY] group (Ga0123461_0100 [cheY], Ga0123461_0104 [cheY], Ga0123461_0762 [cheY], Ga0123461_1689 [cheY]); Ga0123461_0101 [cheB] (phosphorylation)
* Ga0123461_0101 [cheB] -| Ga0123461_0507 [aer] group (demethylation)
* Ga0123461_0102 [cheR]/Ga0123461_2193 [cheR] -> Ga0123461_0507 [aer] group (methylation)
* the complex of Ga0123461_0398 [wspA] + Ga0123461_0399 [wspB]/Ga0123461_0401 [wspD] + Ga0123461_0402 [wspE] -> Ga0123461_0404 [wspR]; Ga0123461_0403 [wspF] (phosphorylation)
* Ga0123461_0403 [wspF] -| Ga0123461_0398 [wspA] (demethylation)
* Ga0123461_0404 [wspR] is linked to 3',5'-Cyclic diGMP (relation type not given)
* Ga0123461_0400 [wspC] -> Ga0123461_0398 [wspA] (methylation)
* cis-11-Methyl-2-dodecenoic acid/12-Methyltetradecanoic acid is linked to Ga0123461_0085 [rpfC] (relation type not given)
* Ga0123461_0085 [rpfC] -+- Ga0123461_0084 [rpfF]
* Ga0123461_0825 [regB] -> Ga0123461_0826 [regA] (phosphorylation)
* Ga0123461_0826 [regA] => Ga0123461_0681 [CYC] group (Ga0123461_0681 [CYC], Ga0123461_1403 [CYC], Ga0123461_1654 [CYC], Ga0123461_2123 [CYC]); Ga0123461_0966 [UQCRFS1]; Ga0123461_0967 [CYTB]; Ga0123461_0968 [CYC1]; Ga0123461_1299 [ccoP]

Genes
* Ga0123461_1770: two-component system, OmpR family, phosphate regulon response regulator PhoB [K07657]
* Ga0123461_1774: phosphate ABC transporter substrate-binding protein, PhoT family [K02040]
* Ga0123461_0647: two-component system, OmpR family, sensor histidine kinase CpxA [K07640; EC 2.7.13.3]
* Ga0123461_0648: two component transcriptional regulator, winged helix family [K07662]
* Ga0123461_2279: serine protease Do [K04771; EC 3.4.21.107]
* Ga0123461_0064: Outer membrane protein TolC [K07796]
* Ga0123461_0063: membrane fusion protein, Cu(I)/Ag(I) efflux system [K07798]
* Ga0123461_0062: Cu(I)/Ag(I) efflux system membrane protein CusA/SilA [K07787]
* Ga0123461_0175: flagellin [K02406]
* Ga0123461_0178: flagellin [K02406]
* Ga0123461_0179: flagellin [K02406]
* Ga0123461_0151: RNA polymerase, sigma 28 subunit, SigD/FliA/WhiG [K02405]
* Ga0123461_0112: chemotaxis protein MotA [K02556]
* Ga0123461_0139: chemotaxis protein MotA [K02556]
* Ga0123461_1674: cytochrome c oxidase assembly protein subunit 15 [K02259; EC 1.17.99.9]
* Ga0123461_0001: chromosomal replication initiator protein DnaA [K02313]
* Ga0123461_2102: two component transcriptional regulator, LuxR family [K07689]
* Ga0123461_0167: carbon storage regulator, CsrA [K03563]
* Ga0123461_0169: carbon storage regulator, CsrA [K03563]
* Ga0123461_2089: carbon storage regulator, CsrA [K03563]
* Ga0123461_1499: pilus assembly protein Flp/PilA [K02651]
* Ga0123461_1512: pilus assembly protein Flp/PilA [K02651]
* Ga0123461_1578: Flp pilus assembly protein, pilin Flp [K02651]
* Ga0123461_1500: pilus assembly protein CpaB [K02279]
* Ga0123461_1501: pilus assembly protein CpaC [K02280]
* Ga0123461_1506: pilus assembly protein CpaE [K02282]
* Ga0123461_1507: pilus assembly protein CpaF [K02283; EC 7.4.2.8]
* Ga0123461_1508: tight adherence protein B [K12510]
* Ga0123461_1509: tight adherence protein C [K12511]
* Ga0123461_2050: UTP--GlnB (protein PII) uridylyltransferase, GlnD [K00990; EC 2.7.7.59]
* Ga0123461_0765: nitrogen regulatory protein P-II family [K04751]
* Ga0123461_1398: nitrogen regulatory protein P-II family [K04751]
* Ga0123461_2330: PAS/PAC sensor signal transduction histidine kinase [K07708; EC 2.7.13.3]
* Ga0123461_2329: two-component system, NtrC family, nitrogen regulation response regulator GlnG [K07712]
* Ga0123461_0766: L-glutamine synthetase [K01915; EC 6.3.1.2]
* Ga0123461_1492: glutamine synthetase [K01915; EC 6.3.1.2]
* Ga0123461_0635: PAS/PAC sensor signal transduction histidine kinase [K13598; EC 2.7.13.3]
* Ga0123461_0636: two-component system, NtrC family, nitrogen regulation response regulator NtrX [K13599]
* Ga0123461_0472: two-component system, NtrC family, sensor histidine kinase PilS [K02668; EC 2.7.13.3]
* Ga0123461_0473: two component, sigma54 specific, transcriptional regulator, Fis family [K02667]
* Ga0123461_2343: RNA polymerase, sigma 54 subunit, RpoN/SigL [K03092]
* Ga0123461_1424: prepilin-type N-terminal cleavage/methylation domain-containing protein [K02650]
* Ga0123461_0102: MCP methyltransferase, CheR-type [K00575; EC 2.1.1.80]
* Ga0123461_2193: chemotaxis protein methyltransferase CheR [K00575; EC 2.1.1.80]
* Ga0123461_0098: Methyl-accepting chemotaxis protein [K03406]
* Ga0123461_0099: Methyl-accepting chemotaxis protein [K03406]
* Ga0123461_0125: Methyl-accepting chemotaxis protein [K03406]
* Ga0123461_0507: methyl-accepting chemotaxis sensory transducer with Pas/Pac sensor [K03776]
* Ga0123461_0974: methyl-accepting chemotaxis sensory transducer with Pas/Pac sensor [K03776]
* Ga0123461_0097: CheW protein [K03408]
* Ga0123461_0096: two-component system, chemotaxis family, sensor kinase CheA [K03407; EC 2.7.13.3]
* Ga0123461_0100: two-component system, chemotaxis family, response regulator CheY [K03413]
* Ga0123461_0104: two-component system, chemotaxis family, response regulator CheY [K03413]
* Ga0123461_0762: Response regulator receiver domain-containing protein [K03413]
* Ga0123461_1689: Response regulator receiver domain-containing protein [K03413]
* Ga0123461_0101: response regulator receiver modulated CheB methylesterase [K03412; EC 3.1.1.61, 3.5.1.44]
* Ga0123461_0400: chemotaxis protein methyltransferase WspC [K13486]
* Ga0123461_0398: methyl-accepting chemotaxis protein WspA [K13487]
* Ga0123461_0399: chemotaxis-related protein WspB [K13488]
* Ga0123461_0401: chemotaxis-related protein WspD [K13489]
* Ga0123461_0402: two-component system, chemotaxis family, sensor histidine kinase and response regulator WspE [K13490]
* Ga0123461_0403: two-component system, chemotaxis family, response regulator WspF [K13491; EC 3.1.1.61]
* Ga0123461_0404: response regulator receiver modulated diguanylate cyclase [K11444; EC 2.7.7.65]
* Ga0123461_0808: two-component system, cell cycle response regulator DivK [K11443]
* Ga0123461_0085: two-component system, sensor histidine kinase RpfC [K10715; EC 2.7.13.3]
* Ga0123461_0759: Cyclic nucleotide-binding domain-containing protein [K10914]
* Ga0123461_1011: Cyclic nucleotide-binding domain-containing protein [K10914]
* Ga0123461_1139: Cyclic nucleotide-binding domain-containing protein [K10914]
* Ga0123461_1617: Cyclic nucleotide-binding domain-containing protein [K10914]
* Ga0123461_2214: cAMP-binding domain of CRP or a regulatory subunit of cAMP-dependent protein kinases [K10914]
* Ga0123461_2269: transcriptional regulator [K10914]
* Ga0123461_0084: DSF synthase [K13816]
* Ga0123461_0825: two-component system, sensor histidine kinase RegB [K15011; EC 2.7.13.3]
* Ga0123461_0826: two-component system, response regulator RegA [K15012]
* Ga0123461_0966: ubiquinol-cytochrome c reductase iron-sulfur subunit [K00411; EC 7.1.1.8]
* Ga0123461_0967: ubiquinol-cytochrome c reductase cytochrome b subunit [K00412]
* Ga0123461_0968: ubiquinol-cytochrome c reductase cytochrome b/c1 subunit/ubiquinol-cytochrome c reductase cytochrome c1 subunit [K00413]
* Ga0123461_0681: cytochrome c [K08738]
* Ga0123461_1403: cytochrome c [K08738]
* Ga0123461_1654: cytochrome c [K08738]
* Ga0123461_2123: hypothetical protein [K08738]
* Ga0123461_1299: Cytochrome c553 [K00406]
* Ga0123461_0671: Outer membrane efflux protein [K12340]
* Ga0123461_1045: Outer membrane protein TolC [K12340]
* Ga0123461_1232: protein involved in polysaccharide export, contains SLBB domain of the beta-grasp fold [K01991]
* Ga0123461_0047: protein tyrosine phosphatase [K25307; EC 3.1.3.48]
